Organism: Arabidopsis thaliana
Source: MapMan bin assignment (MapMan store resource 532)

Genes assigned to this bin (2):
- AT3G18600 (P-loop containing nucleoside triphosphate hydrolases superfamily protein)
- AT5G65900 (DEA(D/H)-box RNA helicase family protein)

MapMan bin: RNA processing > mRNA silencing > miRNA pathway > miRNA biogenesis > regulatory RNA helicase (RH27/RH51)
Identifier: 16.5.2.1.7
Parent bin: RNA processing > mRNA silencing > miRNA pathway > miRNA biogenesis
